Fatty acid biosynthesis in Thioalkalivibrio versutus

Class: Lipid metabolism. Proteins placed by automatic annotation (unreviewed entries).

Member: enoyl-[acyl-carrier-protein] reductase (NADH) (EC 1.3.1.9). Genes: TVD_10310 (A0A0G3G894)
  a 2,3-saturated acyl-[ACP] + NAD(+) = a (2E)-enoyl-[ACP] + NADH + H(+) [RHEA:10240]
Member: beta-ketoacyl-[acyl-carrier-protein] synthase III (EC 2.3.1.180). Genes: fabH (TVD_08535, A0A0G3G2G9)
  malonyl-[ACP] + acetyl-CoA + H(+) = 3-oxobutanoyl-[ACP] + CO2 + CoA [RHEA:12080]
Member: 3-hydroxyacyl-[acyl-carrier-protein] dehydratase (EC 4.2.1.59); trans-2-decenoyl-[acyl-carrier-protein] isomerase (EC 5.3.3.14). Genes: fabA (TVD_04445, A0A0G3G750)
  a (3R)-hydroxyacyl-[ACP] = a (2E)-enoyl-[ACP] + H2O [RHEA:13097]
  (3R)-hydroxydecanoyl-[ACP] = (2E)-decenoyl-[ACP] + H2O [RHEA:41860]
  (2E)-decenoyl-[ACP] = (3Z)-decenoyl-[ACP] [RHEA:23568]
Member: 3-oxoacyl-[acyl-carrier-protein] reductase (EC 1.1.1.100). Genes: fabG (TVD_06730, A0A0G3G6E3)
  a (3R)-hydroxyacyl-[ACP] + NADP(+) = a 3-oxoacyl-[ACP] + NADPH + H(+) [RHEA:17397]
Member: beta-ketoacyl-[acyl-carrier-protein] synthase I (EC 2.3.1.41); beta-ketoacyl-[acyl-carrier-protein] synthase II (EC 2.3.1.179). Genes: TVD_06720 (A0A0G3G1I5)
  a fatty acyl-[ACP] + malonyl-[ACP] + H(+) = a 3-oxoacyl-[ACP] + holo-[ACP] + CO2 [RHEA:22836]
  (9Z)-hexadecenoyl-[ACP] + malonyl-[ACP] + H(+) = 3-oxo-(11Z)-octadecenoyl-[ACP] + holo-[ACP] + CO2 [RHEA:55040]
Other members. Genes: TVD_01225 (A0A0G3G0Z8), TVD_11555 (A0A0G3G3Z3), acpP (TVD_06725, A0A0G3G881)
